GMP biosynthesis via salvage pathway in Xenorhabdus szentirmaii DSM 16338

Class: Purine metabolism. Proteins placed by automatic annotation (unreviewed entries).

Sub-pathway: GMP from guanine
Step 1 of 1: hypoxanthine phosphoribosyltransferase (EC 2.4.2.8); xanthine phosphoribosyltransferase (EC 2.4.2.22). Genes: gpt (XSR1_140039, W1IUQ4)
  GMP + diphosphate = guanine + 5-phospho-alpha-D-ribose 1-diphosphate [RHEA:25424]
  IMP + diphosphate = hypoxanthine + 5-phospho-alpha-D-ribose 1-diphosphate [RHEA:17973]
  XMP + diphosphate = xanthine + 5-phospho-alpha-D-ribose 1-diphosphate [RHEA:10800]

Not placed at a step:
Member: inosine kinase (EC 2.7.1.73). Genes: gsk (XSR1_30085, W1J021)
  guanosine + ATP = GMP + ADP + H(+) [RHEA:27710]
  inosine + ATP = IMP + ADP + H(+) [RHEA:21140]
